A KEGG organism pathway
Organism: Bordetella pseudohinzii (Prokaryotes > Bacteria > Betaproteobacteria > Bordetella)
Projected from a reference pathway through KEGG orthologs, so not all of it need apply to this organism.

Interactions and regulation (reference wiring, genes placed by orthology)
  Key: -> activation, -| inhibition, => induced expression, =| repressed expression, --- binding, -+- dissociation, ..> indirect effect, -/- lost interaction, ... state change.
  BBN53_12710 [ptsI] -> BBN53_12715 [ptsH] (phosphorylation)
  BBN53_12715 [ptsH] -> BBN53_12720 [manXa] (phosphorylation)
  BBN53_12720 [manXa] is linked to D-Mannose 6-phosphate (relation type not given)
  D-Mannose is linked to BBN53_12720 [manXa] (relation type not given)
  Nitrogen is linked to BBN53_01860 [ptsN] (relation type not given)

Genes
  BBN53_12710: phosphoenolpyruvate--protein phosphotransferase [K08483; EC 2.7.3.9]
  BBN53_12715: phosphocarrier protein HPr [K02784]
  BBN53_12720: PTS mannose transporter subunit IIA [K02793; EC 2.7.1.191]
  BBN53_01860: PTS sugar transporter subunit IIA [K02806; EC 2.7.1.-]

Name of this pathway: Phosphotransferase system (PTS) - Bordetella pseudohinzii
KEGG pathway bpdz02060
Class: Environmental Information Processing > Membrane transport
